Organism: Allium sativum
Source: MapMan bin assignment (PLAZA 5.0)

Genes assigned to this bin (1):
- Asa6G05130

MapMan bin: Nucleotide metabolism > pyrimidines > catabolism > cytidine deaminase
Identifier: 6.2.4.2
Parent bin: Nucleotide metabolism > pyrimidines > catabolism
